# Chloroalkane and chloroalkene degradation - Xanthomonas translucens pv. undulosa
KEGG pathway xtn00625
Organism: Xanthomonas translucens pv. undulosa (Prokaryotes > Bacteria > other Gammaproteobacteria > Xanthomonas)
Derived from the reference map by orthology, which does not show that the pathway is active here.
Class: Metabolism > Xenobiotics biodegradation and metabolism

Reactions:
- trans-3-Chloro-2-propene-1-ol => trans-3-Chloroallyl aldehyde. trans-3-Chloro-2-propene-1-ol + NAD+ <=> trans-3-Chloroallyl aldehyde + NADH + H+ (R05233, EC 1.1.1.1). Catalysed by alcohol dehydrogenase: FD63_12545; S-(hydroxymethyl)glutathione dehydrogenase / alcohol dehydrogenase: FD63_15640; alcohol dehydrogenase, propanol-preferring: FD63_00130, FD63_12545.
- cis-3-Chloro-2-propene-1-ol => cis-3-Chloroallyl aldehyde. cis-3-Chloro-2-propene-1-ol + NAD+ <=> cis-3-Chloroallyl aldehyde + NADH + H+ (R05234, EC 1.1.1.1). Catalysed by alcohol dehydrogenase: FD63_12545; S-(hydroxymethyl)glutathione dehydrogenase / alcohol dehydrogenase: FD63_15640; alcohol dehydrogenase, propanol-preferring: FD63_00130, FD63_12545.
